A KEGG organism pathway
Organism: Gardnerella piotii (Prokaryotes > Bacteria > Actinomycetota > Gardnerella)
Derived from the reference map by orthology, which does not show that the pathway is active here.
Only part of this genome's gene assignments is listed here.

## Reactions
L-Tyrosine <=> 3-(4-Hydroxyphenyl)pyruvate. L-Tyrosine + 2-Oxoglutarate <=> 3-(4-Hydroxyphenyl)pyruvate + L-Glutamate (R00734, EC 2.6.1.1, 2.6.1.9). Catalysed by aspartate aminotransferase: K9E43_02380; histidinol-phosphate aminotransferase: hisC (K9E43_04160).

Name of this pathway: Novobiocin biosynthesis - Gardnerella piotii
KEGG pathway gpt00401
Class: Metabolism > Biosynthesis of other secondary metabolites
